L-methionine biosynthesis II (plants) in Desmarestia herbacea
Subsystem of 16bestgem Desmarestia herbacea MALE, a genome-scale metabolic model of Desmarestia herbacea. It holds 5 reactions and 10 genes.

reaction | equation | compartment | EC | gene rule | PMID
5-methyltetrahydropteroyltri-L-glutamate:L-homocysteine S-methyltransferase | 5-methyltetrahydropteroyl tri-L-glutamate + L-homocysteine → tetrahydropteroyl tri-L-glutamate + L-methionine | cytosol | - | (D_herbacea_M_contig36_9339_1) or (D_herbacea_M_contig66_13816_1) | -
ATP:L-homoserine O-phosphotransferase | L-homoserine + ATP → O-phospho-L-homoserine + ADP + H+ | cytosol | - | (D_herbacea_M_contig284_7726_1) or (D_herbacea_M_contig2_5004_1) | -
cystathionine gamma-synthase | L-cysteine + O-phospho-L-homoserine → L-cystathionine + phosphate | cytosol | - | (D_herbacea_M_contig151_2993_1) or (D_herbacea_M_contig140_2450_1) or (D_herbacea_M_contig200_5236_1) | -
RXN-15124 | 2-aminoprop-2-enoate → 2-iminopropanoate | cytosol | - | - | -
RXN-15127 | 2-iminopropanoate + H2O → pyruvate + ammonium | cytosol | - | (D_herbacea_M_contig105_651_1 and D_herbacea_M_contig105_650_1) or (D_herbacea_M_contig320_8650_1) | -